GRB2 events in EGFR signaling

Organism: Mus musculus
Source: Reactome R-MMU-179812

Inferred computationally, by protein orthology, from the curated human pathway; names of forms and residue numbers follow that pathway's proteins.

PMID: 11706405, 11498013

Part of: Signaling by EGFR

Steps in order:

1. GRB2-1 binds SOS1
Inputs: SOS1 + GRB2-1
Outputs: GRB2-1:SOS1
Location: cytosol
Where:
  GRB2-1:SOS1 = complex of SOS1, GRB2-1
PMID: 8479541
Followed by: step 2
Leads on, in another pathway, to: GRB2-1:SOS1 binds p-Y-SHC (in Signalling to RAS); GRB2-1:SOS1 binds p-IRS1,p-IRS2 (in SOS-mediated signalling); GRB2-1:SOS1 binds p-Y427-SHC1 (in Insulin receptor signalling cascade); Phosphorylated SHC recruits GRB2:SOS1 (in Interleukin receptor SHC signaling); GRB2:SOS1 binds to phosphorylated SHC1 in complex with EGFR (in SHC1 events in EGFR signaling); GRB2-1:SOS1 binds p-3Y-SHC1 (in SHC-related events triggered by IGF1R)

2. GRB2:SOS1 complex binds to EGF:EGFR complex
Inputs: EGF-like ligands:p-6Y EGFR dimer [plasma membrane] + GRB2-1:SOS1 [cytosol]
Outputs: EGF-like ligands:p-6Y-EGFR:GRB2:SOS1 [plasma membrane]
Where:
  EGF-like ligands:p-6Y EGFR dimer = complex of 2 p-6Y-EGFR (Egfr), 2 EGF-like ligands
  p-6Y-EGFR (Egfr): with O4'-phospho-L-tyrosine at 1016, O4'-phospho-L-tyrosine at 1069, O4'-phospho-L-tyrosine at 1092, O4'-phospho-L-tyrosine at 1110, O4'-phospho-L-tyrosine at 1172, O4'-phospho-L-tyrosine at 1197
  EGF-like ligands = any of EGF(971-1023), TGFA(40-89), AREG, EPGN(23-154), BTC(32-111), EREG(63-108), Hbegf(63-148)
  EGF-like ligands:p-6Y-EGFR:GRB2:SOS1 = complex of EGF-like ligands:p-6Y EGFR dimer, GRB2-1:SOS1
PMID: 7518560, 7527043
Follows, from another pathway: EGFR autophosphorylation (in Signaling by EGFR); Phosphorylation of EGFR by SRC kinase (in Signaling by EGFR)
Followed by: step 3
Leads on, in another pathway, to: RAS GEFs promote RAS nucleotide exchange (in RAF/MAP kinase cascade)

3. SOS1-mediated nucleotide exchange of RAS (EGF:EGFR:GRB2:SOS1)
Inputs: GTP [cytosol] + p21 RAS:GDP [plasma membrane]
Outputs: p21 RAS:GTP [plasma membrane] + GDP [cytosol]
Catalysed by: EGF-like ligands:p-6Y-EGFR:GRB2:SOS1 [plasma membrane], guanyl-nucleotide exchange factor activity (active unit: SOS1)
Where:
  p21 RAS:GDP = complex of mature p21 RAS, GDP
  mature p21 RAS = any of S-Farn-Me-PalmS KRAS4A (Kras), S-Farn-Me PalmS NRAS (Nras), S-Farn-Me-2xPalmS HRAS (Hras), S-Farn-Me KRAS4B (Kras)
  S-Farn-Me-PalmS KRAS4A (Kras): with S-farnesyl-L-cysteine methyl ester at 186, S-palmitoyl-L-cysteine at 180
  S-Farn-Me PalmS NRAS (Nras): with S-farnesyl-L-cysteine methyl ester at 186, S-palmitoyl-L-cysteine at 181
  S-Farn-Me-2xPalmS HRAS (Hras): with S-farnesyl-L-cysteine methyl ester at 186, S-palmitoyl-L-cysteine at 181, S-palmitoyl-L-cysteine at 184
  S-Farn-Me KRAS4B (Kras): with S-farnesyl-L-cysteine methyl ester at 185
  p21 RAS:GTP = complex of mature p21 RAS, GTP
PMID: 8493579

Genes (13): Areg, Btc, Egf, Egfr, Epgn, Ereg, Grb2, Hbegf, Hras, Kras, Nras, Sos1, Tgfa